Osmoregulated periplasmic glucan (OPG) biosynthesis in Leisingera methylohalidivorans DSM 14336

Class: Glycan metabolism. Proteins placed by automatic annotation (unreviewed entries).

Other members. Genes: METH_07330 (V9VPA6)
